Organism: Entomoplasma ellychniae. Proteins placed by automatic annotation (unreviewed entries).

Member: glycerol-3-phosphate dehydrogenase [NAD(P)(+)] (EC 1.1.1.94); glycerol-3-phosphate dehydrogenase (NAD(+)) (EC 1.1.1.8). Genes: gpsA (EELLY_v1c06800, A0A8E2UAB0)
  sn-glycerol 3-phosphate + NAD(+) = dihydroxyacetone phosphate + NADH + H(+) [RHEA:11092]
  sn-glycerol 3-phosphate + NADP(+) = dihydroxyacetone phosphate + NADPH + H(+) [RHEA:11096]

Pathway: glycerophospholipid metabolism (membrane lipid metabolism) in Entomoplasma ellychniae.
